Chlorophyll a biosynthesis II

Organism: Oryza sativa aus subgroup
Source: Plant Reactome R-OKA-1119605; GO: chlorophyll biosynthetic process (GO:0015995)

Inferred computationally, by protein orthology, from the curated rice pathway; names of forms and residue numbers follow that pathway's proteins.

Part of: Cofactor biosyntheses

Steps in order:

(1) geranylgeranyl-chlorophyll a+NADPH->dihydrogeranylgeranyl-chlorophyll a+NADP+
Reaction: geranylgeranyl-chlorophyll a + NADPH → dihydrogeranylgeranyl-chlorophyll a + NADP+
Takes place in: plastid stroma
Enzyme or catalyst: Os02t0744900-01
Followed by: step 2

(2) dihydrogeranylgeranyl-chlorophyll a+NADPH->tetrahydrogeranylgeranyl-chlorophyll a+NADP+
Reaction: dihydrogeranylgeranyl-chlorophyll a + NADPH → tetrahydrogeranylgeranyl-chlorophyll a + NADP+
Takes place in: plastid stroma
Enzyme or catalyst: Os02t0744900-01
Followed by: step 3

(3) tetrahydrogeranylgeranyl-chlorophyll a+NADPH->chlorophyll a+NADP+
Reaction: tetrahydrogeranylgeranyl-chlorophyll a + NADPH → chlorophyll a + NADP+
Takes place in: plastid stroma
Enzyme or catalyst: Os02t0744900-01

Members (1): Os02t0744900-01